Gut microbiome atlas model msp_1251: Exchange and demand reactions
Organism: unclassified Oscillibacter (metagenomic species pangenome msp_1251)
128 reactions.

Boundary reactions, boundary, both ways: Cl-; Cu2+; Mg; Ca2+; H2O; H2; Fe2+; fe3; L-Alanine; L-Arginine; L-Asparagine; L-Aspartate; L-Cysteine; L-Glutamate; L-Glutamine; L-Histidine; L-Isoleucine; L-Leucine; L-Lysine; L-Methionine; L-Phenylalanine; L-Threonine; L-Tryptophan; L-Tyrosine; L-Valine; Glycine; L-Proline; Mn2+; Co2+; Folate; H+; Zn2+; L-Serine.

Boundary reactions, boundary, enters the system: Sulfate; Phosphate; D-Glucose; Adenosine; AMP; Deoxyadenosine; Deoxycytidine; D-Ribose; Heme; HYXN; Inosine; LACT; Maltose; Niacin; Pyridoxal; Riboflavin; Sucrose; Thyminose; Uracil; Uridine; PAN; D-Fructose; D-Mannose; beta D-Galactose; Starch; Melibiose.

Boundary reactions, boundary, closed by default: NH3; O2; Amylotriose; BIOT; Cytidine; Cytosine; D-Alanine; Deoxyguanosine; Deoxyinosine; Deoxyuridine; D-Serine; Glycerol; GSH; Guanine; Homocysteine; L-Inositol; Ornithine; PPi; XAN; (R)-3-Hydroxybutanoate; 5'-Deoxyadenosine; Citrate; Cys-Gly; Glycolaldehyde; Maltohexaose; Methanol; N-Acetyl-D-glucosamine; PM; Putrescine; Sorbitol; Spermidine; Taurine; Thiamin; Oxidized glutathione; Adenine; Nicotinamide; D-Glutamate; N-Acetyl-D-mannosamine; Siroheme; Menaquinone 7; 2-Demethylmenaquinone 8; Menaquinone 8; Ubiquinone-8; Neu5Ac; Nicotinamide ribonucleotide; 1,2-Diacyl-sn-glycerol dioctadecanoyl; D-Mannitol; Amylose; Melitose; H2O2; Sulfite.

Boundary reactions, boundary, leaves the system: Biomass; D-Lactate; Ethanol; Formate; L-Lactate; Propionate; CO2; Acetate; Succinate; (S,S)-2,3-Butanediol; H2S; Acetaldehyde; Choline; Acetoacetate; Formaldehyde; Fumarate; indol; Isovaleric acid.